A KEGG organism pathway
Organism: Beijerinckia indica (Prokaryotes > Bacteria > Alphaproteobacteria > Beijerinckia)
Genes are placed on KEGG's reference pathway by orthology. The organism may not use every step.

## Reactions
  2,5-Dioxopentanoate => 2-Oxoglutarate. 2,5-Dioxopentanoate + NADP+ + H2O <=> 2-Oxoglutarate + NADPH + H+ (R00264, EC 1.2.1.26). Catalysed by 2,5-dioxopentanoate dehydrogenase: Bind_3078.
  D-Ornithine <=> 5-Amino-2-oxopentanoic acid. D-Ornithine + 2-Oxo acid <=> 5-Amino-2-oxopentanoic acid + D-Amino acid (R02459, EC 2.6.1.21). Catalysed by D-alanine transaminase: Bind_1524.
  D-Arginine <=> 5-Guanidino-2-oxopentanoate. D-Arginine + 2-Oxo acid <=> 5-Guanidino-2-oxopentanoate + D-Amino acid (R02924, EC 2.6.1.21). Catalysed by D-alanine transaminase: Bind_1524.
  L-Alanine <=> D-Alanine (R00401, EC 5.1.1.1). Catalysed by alanine racemase: Bind_2308, Bind_3109.
  D-Alanine <=> Pyruvate. D-Alanine + 2-Oxoglutarate <=> Pyruvate + D-Glutamate (R01148, EC 2.6.1.21). Catalysed by D-alanine transaminase: Bind_1524.
  D-Alanine => D-Alanyl-D-alanine. ATP + 2 D-Alanine <=> ADP + Orthophosphate + D-Alanyl-D-alanine (R01150, EC 6.3.2.4). Catalysed by D-alanine-D-alanine ligase: Bind_0695.
  D-Alanine <=> Pyruvate. D-Amino acid + Pyruvate <=> 2-Oxo acid + D-Alanine (R01344, EC 2.6.1.21). Catalysed by D-alanine transaminase: Bind_1524.
  D-Glutamine => D-Glutamate. D-Glutamine + H2O <=> D-Glutamate + Ammonia (R01579, EC 3.5.1.2). Catalysed by phosphoribosylformylglycinamidine synthase subunit PurQ / glutaminase: Bind_3120.
  D-Glutamate => UDP-N-acetylmuramoyl-L-alanyl-D-glutamate. ATP + UDP-N-acetylmuramoyl-L-alanine + D-Glutamate <=> ADP + Orthophosphate + UDP-N-acetylmuramoyl-L-alanyl-D-glutamate (R02783, EC 6.3.2.9). Catalysed by UDP-N-acetylmuramoylalanine--D-glutamate ligase: Bind_0690.
  N-Acetyl-D-glutamate <=> N-Acetyl-L-glutamate (R13097, EC 5.1.1.25). Catalysed by L-Ala-D/L-Glu epimerase / N-acetyl-D-glutamate racemase: Bind_3415.
  L-Glutamate <=> D-Glutamate (R00260, EC 5.1.1.3). Catalysed by glutamate racemase: Bind_1326.
  D-Phenylalanine <=> Phenylpyruvate. D-Phenylalanine + 2-Oxoglutarate <=> Phenylpyruvate + D-Glutamate (R01582, EC 2.6.1.21). Catalysed by D-alanine transaminase: Bind_1524.
  LL-2,6-Diaminoheptanedioate <=> meso-2,6-Diaminoheptanedioate (R02735, EC 5.1.1.7). Catalysed by diaminopimelate epimerase: Bind_3404.
  meso-2,6-Diaminoheptanedioate => L-Lysine. meso-2,6-Diaminoheptanedioate <=> L-Lysine + CO2 (R00451, EC 4.1.1.20). Catalysed by diaminopimelate decarboxylase: Bind_0050.
  D-Lysine => 6-Amino-2-oxohexanoate. D-Lysine + 2-Oxo acid <=> 6-Amino-2-oxohexanoate + D-Amino acid (R02851, EC 2.6.1.21). Catalysed by D-alanine transaminase: Bind_1524.

The pathway described above: D-Amino acid metabolism - Beijerinckia indica
KEGG pathway bid00470
Class: Metabolism > Metabolism of other amino acids
